Organism: Orenia metallireducens. Proteins placed by automatic annotation (unreviewed entries).

Sub-pathway: chorismate from D-erythrose 4-phosphate and phosphoenolpyruvate
Step 2 of 7: 3-dehydroquinate synthase (EC 4.2.3.4). Genes: aroB (U472_05455, A0A1C0A9H1), aroB (SAMN06265827_13130, A0A285I5B7)
  7-phospho-2-dehydro-3-deoxy-D-arabino-heptonate = 3-dehydroquinate + phosphate [RHEA:21968]
Step 3 of 7: 3-dehydroquinate dehydratase (EC 4.2.1.10). Genes: aroQ (U472_05460, A0A1C0A9I9), aroQ (SAMN06265827_13131, A0A285I5H8)
  3-dehydroquinate = 3-dehydroshikimate + H2O [RHEA:21096]
Step 4 of 7: shikimate dehydrogenase (NADP(+)) (EC 1.1.1.25); quinate/shikimate dehydrogenase [NAD(P)(+)] (EC 1.1.1.282); quinate/shikimate dehydrogenase (NAD(+)) (EC 1.1.1.24). Genes: aroE (SAMN06265827_11983, A0A285HL62)
  shikimate + NADP(+) = 3-dehydroshikimate + NADPH + H(+) [RHEA:17737]
  shikimate + NAD(+) = 3-dehydroshikimate + NADH + H(+) [RHEA:17741]
  L-quinate + NAD(+) = 3-dehydroquinate + NADH + H(+) [RHEA:22364]
Step 4 of 7: shikimate dehydrogenase (NADP(+)) (EC 1.1.1.25); quinate/shikimate dehydrogenase [NAD(P)(+)] (EC 1.1.1.282); quinate/shikimate dehydrogenase (NAD(+)) (EC 1.1.1.24). Genes: aroE (U472_05385, A0A1C0A9F8)
  shikimate + NADP(+) = 3-dehydroshikimate + NADPH + H(+) [RHEA:17737]
  L-quinate + NAD(+) = 3-dehydroquinate + NADH + H(+) [RHEA:22364]
  shikimate + NAD(+) = 3-dehydroshikimate + NADH + H(+) [RHEA:17741]
Step 5 of 7: shikimate kinase (EC 2.7.1.71). Genes: aroK (U472_05450, A0A1C0A9J2), aroK (SAMN06265827_13129, A0A285I5U7)
  shikimate + ATP = 3-phosphoshikimate + ADP + H(+) [RHEA:13121]
Step 6 of 7: 3-phosphoshikimate 1-carboxyvinyltransferase (EC 2.5.1.19). Genes: aroA (U472_08600, A0A1C0A772), aroA (SAMN06265827_11855, A0A285HIW5)
  3-phosphoshikimate + phosphoenolpyruvate = 5-O-(1-carboxyvinyl)-3-phosphoshikimate + phosphate [RHEA:21256]
Step 7 of 7: chorismate synthase (EC 4.2.3.5). Genes: aroC (U472_05445, A0A1C0AAS8), aroC (SAMN06265827_13128, A0A285I5H2)
  5-O-(1-carboxyvinyl)-3-phosphoshikimate = chorismate + phosphate [RHEA:21020]

Pathway: chorismate biosynthesis (metabolic intermediate biosynthesis) in Orenia metallireducens.
